CRISPR-Cas system in Keratinibaculum paraultunense KD-1

Genome GCF_016767175.1 (Tissierellia); 14 of 46 orthologous groups present.

- Cas3, CRISPR-Cas type I system-associated endonuclease/helicase Cas3 (COG1203): JL105_RS01300 (WP_132025493.1, 770 aa)
- Csm3, CRISPR-Cas system type III CSM-effector complex subunit Csm3, RAMP superfamily Cas7 group (COG1337): JL105_RS08490 (WP_132027413.1, 357 aa), JL105_RS08595 (WP_158280008.1, 460 aa), JL105_RS08600 (WP_132027449.1, 713 aa)
- Cas2, CRISPR/Cas system-associated endoribonuclease Cas2 (COG1343): JL105_RS01315 (WP_132025487.1, 87 aa)
- Cas10, CRISPR/Cas system-associated protein Cas10, large subunit of type III CRISPR-Cas systems, contains HD superfamily nuclease domain (COG1353): JL105_RS08605 (WP_132027451.1, 504 aa)
- Cmr1, CRISPR-Cas system type III CMR-effector complex subunit Cmr1, RAMP superfamily Cas7 group (COG1367): JL105_RS08505 (WP_132027419.1, 384 aa)
- Cas4, CRISPR/Cas system-associated exonuclease Cas4, RecB family (COG1468): JL105_RS01305 (WP_132025491.1, 166 aa)
- Cas1, CRISPR-Cas system-associated integrase Cas1 (COG1518): JL105_RS01310 (WP_132025489.1, 330 aa), JL105_RS06940 (WP_132026831.1, 307 aa)
- Csm4, CRISPR-Cas system type III CSM-effector complex subunit Csm4, RAMP superfamily Cas5 group (COG1567): JL105_RS08480 (WP_132027409.1, 287 aa)
- Cas6, CRISPR/Cas system endoribonuclease Cas6, RAMP superfamily (COG1583): JL105_RS01280 (WP_132025499.1, 245 aa)
- Cas5, CRISPR/Cas system-associated protein Cas5, RAMP superfamily (COG1688): JL105_RS01295 (WP_202690554.1, 238 aa)
- Cas9, CRISPR-Cas system type-II protein Cas9 (COG3513): JL105_RS06945 (WP_132026833.1, 1091 aa)
- Cas7, CRISPR-Cas system type I effector complex subunit Cas7,  RAMP superfamily (COG3649): JL105_RS01290 (WP_132025495.1, 293 aa)
- Cas8b1, CRISPR-Cas system type I-B effector complex large subunit Cas8b1 (COG5938): JL105_RS01285 (WP_132025497.1, 649 aa)
- Csx10gr5, CRISPR-Cas system type II-D effector complex subunit Csx10, RAMP superfamily Cas5 group (COG5950): JL105_RS08600 (WP_132027449.1, 713 aa)
Not found in this genome: Csm5 (COG1332), Cmr4 (COG1336), Csm2 (COG1421), Csx1 (COG1517), Cmr6 (COG1604), Cmr3 (COG1769), Cas7 (COG1857), Cas3 (COG2254), Cmr5 (COG3337), Csa3 (COG3415), Csm6 (COG4006), Cas4 (COG4343), Cas6a (COG5551), Cas10d (COG5930), Cas12a (COG5931), Cas3f (COG5932), Cas5f (COG5933), Cas6e (COG5934), Cas6f (COG5935), Cas7f (COG5936), Cas8a4 (COG5937), Cas8b2 (COG5939), Cas8b3 (COG5940), Cas8c (COG5941), Cas8e (COG5942), Cas8f (COG5943), Cas8g1 (COG5944), Csb1gr7 (COG5945), Csb5gr5 (COG5946), Csc1gr5 (COG5947), Csc2gr7 (COG5948), Cse2gr11 (COG5949)
